Organism: Tarenaya hassleriana
Source: MapMan bin assignment (PLAZA 5.0)

Electron donor complex (3):
THA.LOC104802853 THA.LOC104820980 THA.LOC104820751

Scaffold protein (2):
THA.LOC104802387, THA.LOC104820947

MapMan bin: Coenzyme metabolism > iron-sulfur cluster assembly machinery > cytosolic CIA system > assembly phase
Identifier: 7.11.3.1
Parent bin: Coenzyme metabolism > iron-sulfur cluster assembly machinery > cytosolic CIA system
Child terms with annotated genes: Coenzyme metabolism > iron-sulfur cluster assembly machinery > cytosolic CIA system > assembly phase > electron donor complex (3); Coenzyme metabolism > iron-sulfur cluster assembly machinery > cytosolic CIA system > assembly phase > scaffold protein (NBP35) (2)
